# Coenzyme metabolism > tetrapyrrol biosynthesis > 5-aminolevulinic acid formation > glutamate-1-semialdehyde-2,1-aminomutase

Organism: Panicum hallii
Source: MapMan bin assignment (PLAZA 5.0)

Genes assigned to this bin (1):
- Pahal.3G232200

Identifier: 7.12.1.4
Parent bin: Coenzyme metabolism > tetrapyrrol biosynthesis > 5-aminolevulinic acid formation
